EMBL GEMs Pseudomonas jinjuensis JCM 21621: Arginine and proline metabolism
Organism: Pseudomonas jinjuensis JCM 21621
42 reactions and 55 genes.
The model file names no subsystems; reactions are grouped by the subsystem or pathway that their identifiers have in BiGG, VMH, KEGG or MetaCyc, so a group may be only a fragment of its pathway.

1. Acetylornithine deacetylase (ACODA), EC 3.5.1.16
   N2-Acetyl-L-ornithine + H2O -> Acetate + Ornithine  (cytosol)
   Genes: WP_084311487.1 or WP_084311669.1

2. Ornithine carbamoyltransferase (OCBT), EC 2.1.3.3
   Carbamoyl phosphate + Ornithine <-> L-Citrulline + H+ + Phosphate  (cytosol)
   Genes: WP_084310893.1 or WP_084311692.1

3. Argininosuccinate synthase (ARGSS), EC 6.3.4.5
   L-Aspartate + ATP + L-Citrulline -> AMP + N(omega)-(L-Arginino)succinate + H+ + Diphosphate  (cytosol)
   Genes: WP_084315251.1

4. Argininosuccinate lyase (ARGSL), EC 4.3.2.1
   N(omega)-(L-Arginino)succinate <-> L-Arginine + Fumarate  (cytosol)
   Genes: WP_084313826.1

5. Arginine decarboxylase (ARGDC), EC 4.1.1.19
   L-Arginine + H+ -> Agmatine + CO2  (cytosol)
   Genes: WP_084310394.1 or WP_084313333.1

6. Agmatinase (AGMT), EC 3.5.3.11
   Agmatine + H2O -> Putrescine + Urea  (cytosol)
   Genes: WP_084313359.1

7. Putrescine Transaminase (PTRCTA), EC 2.6.1.82
   2-Oxoglutarate + Putrescine -> 4-Aminobutanal + L-Glutamate  (cytosol)

8. Aminobutyraldehyde dehydrogenase (ABUTD), EC 1.2.1.3
   4-Aminobutanal + H2O + NAD+ -> 4-Aminobutanoate + 2 H+ + NADH  (cytosol)
   Genes: WP_084309611.1 or WP_084311820.1 or WP_084312287.1

9. 4-aminobutyrate transaminase (ABTA), EC 2.6.1.19
   4-Aminobutanoate + 2-Oxoglutarate -> L-Glutamate + Succinic semialdehyde  (cytosol)
   Genes: WP_084311999.1 or WP_084313824.1

10. N-acetylglutamate synthase (ACGS), EC 2.3.1.1
   Acetyl-CoA + L-Glutamate -> N-Acetyl-L-glutamate + CoA + H+  (cytosol)
   Genes: WP_084309445.1 or WP_084311670.1

11. Acetylglutamate kinase (ACGK), EC 2.7.2.8
   N-Acetyl-L-glutamate + ATP -> N-Acetyl-L-glutamyl 5-phosphate + ADP  (cytosol)
   Genes: WP_084314840.1

12. N-acetyl-g-glutamyl-phosphate reductase (AGPR), EC 1.2.1.38
   N-Acetyl-L-glutamate 5-semialdehyde + NADP+ + Phosphate <-> N-Acetyl-L-glutamyl 5-phosphate + H+ + NADPH  (cytosol)
   Genes: WP_084314901.1

13. Acetylornithine transaminase (ACOTA), EC 2.6.1.11
   N2-Acetyl-L-ornithine + 2-Oxoglutarate <-> N-Acetyl-L-glutamate 5-semialdehyde + L-Glutamate  (cytosol)
   Genes: WP_084313130.1

14. N-acetylornithine deacetylase (NACODA)
   N-Acetyl-L-glutamate 5-semialdehyde + H2O -> Acetate + L-Glutamate 5-semialdehyde  (cytosol)
   Genes: WP_084311487.1

15. L-glutamate 5-semialdehyde dehydratase (spontaneous) (G5SADs)
   L-Glutamate 5-semialdehyde -> 1-Pyrroline-5-carboxylate + H+ + H2O  (cytosol)
   Genes: none (spontaneous)

16. 1-pyrroline-5-carboxylate dehydrogenase (P5CD), EC 1.5.1.12
   1-Pyrroline-5-carboxylate + 2 H2O + NAD+ -> L-Glutamate + H+ + NADH  (cytosol)
   Genes: WP_084314797.1

17. Glutamate 5-kinase (GLU5K), EC 2.7.2.11
   ATP + L-Glutamate -> ADP + L-Glutamate 5-phosphate  (cytosol)
   Genes: WP_084313542.1

18. Glutamate-5-semialdehyde dehydrogenase (G5SD), EC 1.2.1.41
   L-Glutamate 5-phosphate + H+ + NADPH -> L-Glutamate 5-semialdehyde + NADP+ + Phosphate  (cytosol)
   Genes: WP_084314247.1

19. 2-keto-4-methylthiobutyrate transamination (UNK3), EC 2.6.1.5, 2.6.1.57
   L-Glutamate + 2-keto-4-methylthiobutyrate -> 2-Oxoglutarate + L-Methionine  (cytosol)
   Genes: WP_084311409.1

20. Succinylornithine transaminase (SOTA), EC 2.6.1.81
   2-Oxoglutarate + N2-Succinyl-L-ornithine -> L-Glutamate + N2-Succinyl-L-glutamate 5-semialdehyde  (cytosol)
   Genes: WP_084313130.1

21. Succinylglutamic semialdehyde dehydrogenase (SGSAD), EC 1.2.1.71
   H2O + NAD+ + N2-Succinyl-L-glutamate 5-semialdehyde -> 2 H+ + NADH + N2-Succinyl-L-glutamate  (cytosol)
   Genes: WP_084313133.1

22. Succinylglutamate desuccinylase (SGDS), EC 3.5.1.96
   H2O + N2-Succinyl-L-glutamate -> L-Glutamate + Succinate  (cytosol)
   Genes: WP_084313136.1

23. Pyrroline-5-carboxylate reductase (P5CR), EC 1.5.1.2
   1-Pyrroline-5-carboxylate + 2 H+ + NADPH -> NADP+ + L-Proline  (cytosol)
   Genes: WP_084312973.1

24. Proline dehydrogenase (PROD2), EC 1.5.99.8
   FAD + L-Proline -> 1-Pyrroline-5-carboxylate + FADH2 + H+  (cytosol)
   Genes: WP_084314797.1

25. Succinate-semialdehyde dehydrogenase (NAD) (SSALx), EC 1.2.1.24
   H2O + NAD+ + Succinic semialdehyde -> 2 H+ + NADH + Succinate  (cytosol)
   Genes: WP_084311598.1 or WP_084313196.1 or WP_084313288.1 or WP_084313702.1 or WP_084313823.1

26. Succinate-semialdehyde dehydrogenase (NADP) (SSALy), EC 1.2.1.79
   H2O + NADP+ + Succinic semialdehyde -> 2 H+ + NADPH + Succinate  (cytosol)
   Genes: WP_084310569.1 or WP_084310907.1 or WP_084311598.1 or WP_084313196.1 or WP_084313288.1 or WP_084313823.1

27. Spermidine synthase (SPMS), EC 2.5.1.16
   S-Adenosylmethioninamine + Putrescine -> 5-Methylthioadenosine + H+ + Spermidine  (cytosol)
   Genes: WP_084310463.1 or WP_084310797.1 or WP_084310981.1

28. 5  methylthioadenosine phosphorylase (MTAP), EC 2.4.2.28
   5-Methylthioadenosine + Phosphate -> Adenine + 5-Methylthio-5-deoxy-D-ribose 1-phosphate  (cytosol)
   Genes: WP_084310016.1

29. 5-methylthioribose-1-phosphate isomerase (MTRI), EC 5.3.1.23
   5-Methylthio-5-deoxy-D-ribose 1-phosphate <-> 5-Methylthio-5-deoxy-D-ribulose 1-phosphate  (cytosol)
   Genes: WP_084313031.1

30. 5-Methylthio-5-deoxy-D-ribulose 1-phosphate dehydratase (MDRPD), EC 4.2.1.109
   5-Methylthio-5-deoxy-D-ribulose 1-phosphate -> H2O + 2,3-diketo-5-methylthio-1-phosphopentane  (cytosol)
   Genes: WP_084310469.1

31. 2 3 diketo 5 methylthio 1 phosphopentane degradation reaction (DKMPPD2)
   3 H2O + 2,3-diketo-5-methylthio-1-phosphopentane -> Formate + 6 H+ + Phosphate + 2-keto-4-methylthiobutyrate  (cytosol)

32. L Arginine pyruvate transaminase (ARUH), EC 2.6.1.84
   L-Arginine + Pyruvate <-> L-Alanine + 2-Oxoarginine  (cytosol)
   Genes: WP_084312010.1

33. Oxoarginine decarboxylase (OARGDC), EC 4.1.1.75
   H+ + 2-Oxoarginine -> CO2 + 4-Guanidinobutanal  (cytosol)
   Genes: WP_084309605.1

34. 4 Guanidinobutanoate (GDBTALDH), EC 1.2.1.54
   H2O + NAD+ + 4-Guanidinobutanal -> 2 H+ + NADH + 4 Guanidinobutanoate  (cytosol)
   Genes: WP_084314848.1

35. 4-Guanidinobutanoate amidinohydrolase (GUDBUTNAH), EC 3.5.3.7
   H2O + 4 Guanidinobutanoate -> 4-Aminobutanoate + Urea  (cytosol)
   Genes: WP_084309607.1

36. Arginine succinyltransferase (AST), EC 2.3.1.109
   L-Arginine + Succinyl-CoA -> CoA + H+ + N2-Succinyl-L-arginine  (cytosol)
   Genes: WP_084313131.1 and WP_084313132.1

37. Succinylarginine dihydrolase (SADH), EC 3.5.3.23
   2 H+ + 2 H2O + N2-Succinyl-L-arginine -> CO2 + 2 Ammonium + N2-Succinyl-L-ornithine  (cytosol)
   Genes: WP_084313134.1

38. Ornithine cyclodeaminase (ORNCD), EC 4.3.1.12
   Ornithine -> Ammonium + L-Proline  (cytosol)
   Genes: WP_084313242.1 or WP_084314036.1 or WP_084314697.1

39. Ornithine Decarboxylase (ORNDC), EC 4.1.1.17
   H+ + Ornithine -> CO2 + Putrescine  (cytosol)
   Genes: WP_084314977.1

40. Adenosylmethionine decarboxylase (ADMDC), EC 4.1.1.50
   S-Adenosyl-L-methionine + H+ -> S-Adenosylmethioninamine + CO2  (cytosol)
   Genes: WP_084314910.1

41. Aminopeptidase (pro-gly) (AMPTASEPG)
   H2O + L-Prolinylglycine -> Glycine + L-Proline  (cytosol)
   Genes: WP_084309958.1 or WP_084315051.1

42. Carbamoyl-phosphate synthase (glutamine-hydrolysing) (CBPS), EC 6.3.5.5
   2 ATP + L-Glutamine + H2O + Bicarbonate -> 2 ADP + Carbamoyl phosphate + L-Glutamate + 2 H+ + Phosphate  (cytosol)
   Genes: WP_084312620.1 and WP_084312624.1